Pathway: Fatty acid degradation - Mycolicibacterium gadium
KEGG pathway mgad00071
Organism: Mycolicibacterium gadium (Prokaryotes > Bacteria > Actinomycetota > Mycolicibacterium)
The steps and any description are KEGG's general ones. This genome's genes are matched to them by orthology.
Class: Metabolism > Lipid metabolism

beta-Oxidation (module M00087, complete in this genome):
Step 1: Palmitoyl-CoA => trans-Hexadec-2-enoyl-CoA. Palmitoyl-CoA + FAD <=> trans-Hexadec-2-enoyl-CoA + FADH2 (R01279, EC 1.3.3.6, 1.3.8.7). Catalysed by acyl-CoA oxidase: MGAD_01900; acyl-CoA dehydrogenase: acd_1 (MGAD_02710), MGAD_13850, MGAD_23580, MGAD_23690, MGAD_32730, MGAD_41650, MGAD_44510, MGAD_45520, MGAD_56660, MGAD_56710, MGAD_56760, MGAD_57180, MGAD_02560.
Step 2: trans-Hexadec-2-enoyl-CoA <=> (S)-3-Hydroxyhexadecanoyl-CoA. (S)-3-Hydroxyhexadecanoyl-CoA <=> trans-Hexadec-2-enoyl-CoA + H2O (R04738, EC 4.2.1.17). Catalysed by enoyl-CoA hydratase: MGAD_06680, MGAD_06770, MGAD_11810, MGAD_16080, echA17 (MGAD_18800), MGAD_19790, echA13_1 (MGAD_20570), MGAD_20790, MGAD_23940, MGAD_25710, MGAD_28410, MGAD_28430, MGAD_28990, MGAD_30000, MGAD_30010, MGAD_30930, MGAD_32770, MGAD_34380, MGAD_36600, MGAD_36850, MGAD_37340, echA21 (MGAD_40270), echA1_1 (MGAD_45500), echA2 (MGAD_48810), MGAD_50660, MGAD_50690, MGAD_51120, MGAD_52970, MGAD_56110, MGAD_56550, MGAD_57170, MGAD_57940, echA13_2 (MGAD_58740), MGAD_00760; 3-hydroxyacyl-CoA dehydrogenase / enoyl-CoA hydratase / 3-hydroxybutyryl-CoA epimerase: MGAD_35040.
Step 3: (S)-3-Hydroxyhexadecanoyl-CoA <=> 3-Oxopalmitoyl-CoA. (S)-3-Hydroxyhexadecanoyl-CoA + NAD+ <=> 3-Oxopalmitoyl-CoA + NADH + H+ (R04737, EC 1.1.1.35). Catalysed by 3-hydroxyacyl-CoA dehydrogenase / enoyl-CoA hydratase / 3-hydroxybutyryl-CoA epimerase: MGAD_35040.
Step 4: 3-Oxopalmitoyl-CoA <=> Tetradecanoyl-CoA + Acetyl-CoA. Tetradecanoyl-CoA + Acetyl-CoA <=> CoA + 3-Oxopalmitoyl-CoA (R03991, EC 2.3.1.16). Catalysed by acetyl-CoA acyltransferase: fadA5 (MGAD_37270), fadA6 (MGAD_37410), MGAD_13150, MGAD_19780, ltp1_1 (MGAD_30140), ltp1_2 (MGAD_31530), MGAD_52880, MGAD_56700.
Step 5: Tetradecanoyl-CoA => trans-Tetradec-2-enoyl-CoA. Tetradecanoyl-CoA + FAD <=> trans-Tetradec-2-enoyl-CoA + FADH2 (R03990, EC 1.3.3.6, 1.3.8.7). Catalysed by acyl-CoA oxidase: MGAD_01900; acyl-CoA dehydrogenase: acd_1, MGAD_13850, MGAD_23580, MGAD_23690, MGAD_32730, MGAD_41650, MGAD_44510, MGAD_45520, MGAD_56660, MGAD_56710, MGAD_56760, MGAD_57180, MGAD_02560.
Step 6: trans-Tetradec-2-enoyl-CoA <=> (S)-3-Hydroxytetradecanoyl-CoA. (S)-3-Hydroxytetradecanoyl-CoA <=> trans-Tetradec-2-enoyl-CoA + H2O (R04740, EC 4.2.1.17). Catalysed by enoyl-CoA hydratase: MGAD_06680, MGAD_06770, MGAD_11810, MGAD_16080, echA17, MGAD_19790, echA13_1, MGAD_20790, MGAD_23940, MGAD_25710, MGAD_28410, MGAD_28430, MGAD_28990, MGAD_30000, MGAD_30010, MGAD_30930, MGAD_32770, MGAD_34380, MGAD_36600, MGAD_36850, MGAD_37340, echA21, echA1_1, echA2, MGAD_50660, MGAD_50690, MGAD_51120, MGAD_52970, MGAD_56110, MGAD_56550, MGAD_57170, MGAD_57940, echA13_2, MGAD_00760; 3-hydroxyacyl-CoA dehydrogenase / enoyl-CoA hydratase / 3-hydroxybutyryl-CoA epimerase: MGAD_35040.
Step 7: (S)-3-Hydroxytetradecanoyl-CoA <=> 3-Oxotetradecanoyl-CoA. (S)-3-Hydroxytetradecanoyl-CoA + NAD+ <=> 3-Oxotetradecanoyl-CoA + NADH (R04739, EC 1.1.1.35). Catalysed by 3-hydroxyacyl-CoA dehydrogenase / enoyl-CoA hydratase / 3-hydroxybutyryl-CoA epimerase: MGAD_35040.
Step 8: 3-Oxotetradecanoyl-CoA <=> Lauroyl-CoA + Acetyl-CoA. Lauroyl-CoA + Acetyl-CoA <=> CoA + 3-Oxotetradecanoyl-CoA (R03858, EC 2.3.1.16). Catalysed by acetyl-CoA acyltransferase: fadA5, fadA6, MGAD_13150, MGAD_19780, ltp1_1, ltp1_2, MGAD_52880, MGAD_56700.
Step 9: Lauroyl-CoA => 2-trans-Dodecenoyl-CoA. Lauroyl-CoA + FAD <=> 2-trans-Dodecenoyl-CoA + FADH2 (R03857, EC 1.3.3.6, 1.3.8.7). Catalysed by acyl-CoA oxidase: MGAD_01900; acyl-CoA dehydrogenase: acd_1, MGAD_13850, MGAD_23580, MGAD_23690, MGAD_32730, MGAD_41650, MGAD_44510, MGAD_45520, MGAD_56660, MGAD_56710, MGAD_56760, MGAD_57180, MGAD_02560.
Step 10: 2-trans-Dodecenoyl-CoA <=> (S)-3-Hydroxydodecanoyl-CoA. (S)-3-Hydroxydodecanoyl-CoA <=> 2-trans-Dodecenoyl-CoA + H2O (R04170, EC 4.2.1.17). Catalysed by enoyl-CoA hydratase: MGAD_06680, MGAD_06770, MGAD_11810, MGAD_16080, echA17, MGAD_19790, echA13_1, MGAD_20790, MGAD_23940, MGAD_25710, MGAD_28410, MGAD_28430, MGAD_28990, MGAD_30000, MGAD_30010, MGAD_30930, MGAD_32770, MGAD_34380, MGAD_36600, MGAD_36850, MGAD_37340, echA21, echA1_1, echA2, MGAD_50660, MGAD_50690, MGAD_51120, MGAD_52970, MGAD_56110, MGAD_56550, MGAD_57170, MGAD_57940, echA13_2, MGAD_00760; 3-hydroxyacyl-CoA dehydrogenase / enoyl-CoA hydratase / 3-hydroxybutyryl-CoA epimerase: MGAD_35040.
Step 11: (S)-3-Hydroxydodecanoyl-CoA <=> 3-Oxododecanoyl-CoA. (S)-3-Hydroxydodecanoyl-CoA + NAD+ <=> 3-Oxododecanoyl-CoA + NADH + H+ (R04741, EC 1.1.1.35). Catalysed by 3-hydroxyacyl-CoA dehydrogenase / enoyl-CoA hydratase / 3-hydroxybutyryl-CoA epimerase: MGAD_35040.
Step 12: 3-Oxododecanoyl-CoA <=> Decanoyl-CoA + Acetyl-CoA. Decanoyl-CoA + Acetyl-CoA <=> CoA + 3-Oxododecanoyl-CoA (R04742, EC 2.3.1.16). Catalysed by acetyl-CoA acyltransferase: fadA5, fadA6, MGAD_13150, MGAD_19780, ltp1_1, ltp1_2, MGAD_52880, MGAD_56700.
Step 13: Decanoyl-CoA => trans-Dec-2-enoyl-CoA. Decanoyl-CoA + FAD <=> trans-Dec-2-enoyl-CoA + FADH2 (R04754, EC 1.3.3.6, 1.3.8.7). Catalysed by acyl-CoA oxidase: MGAD_01900; acyl-CoA dehydrogenase: acd_1, MGAD_13850, MGAD_23580, MGAD_23690, MGAD_32730, MGAD_41650, MGAD_44510, MGAD_45520, MGAD_56660, MGAD_56710, MGAD_56760, MGAD_57180, MGAD_02560.
Step 14: trans-Dec-2-enoyl-CoA <=> (S)-Hydroxydecanoyl-CoA. (S)-Hydroxydecanoyl-CoA <=> trans-Dec-2-enoyl-CoA + H2O (R04744, EC 4.2.1.17). Catalysed by enoyl-CoA hydratase: MGAD_06680, MGAD_06770, MGAD_11810, MGAD_16080, echA17, MGAD_19790, echA13_1, MGAD_20790, MGAD_23940, MGAD_25710, MGAD_28410, MGAD_28430, MGAD_28990, MGAD_30000, MGAD_30010, MGAD_30930, MGAD_32770, MGAD_34380, MGAD_36600, MGAD_36850, MGAD_37340, echA21, echA1_1, echA2, MGAD_50660, MGAD_50690, MGAD_51120, MGAD_52970, MGAD_56110, MGAD_56550, MGAD_57170, MGAD_57940, echA13_2, MGAD_00760; 3-hydroxyacyl-CoA dehydrogenase / enoyl-CoA hydratase / 3-hydroxybutyryl-CoA epimerase: MGAD_35040.
Step 15: (S)-Hydroxydecanoyl-CoA <=> 3-Oxodecanoyl-CoA. Reaction R04743. No gene is listed for this step.
Step 16: 3-Oxodecanoyl-CoA <=> Octanoyl-CoA + Acetyl-CoA. Octanoyl-CoA + Acetyl-CoA <=> CoA + 3-Oxodecanoyl-CoA (R03778, EC 2.3.1.16). Catalysed by acetyl-CoA acyltransferase: fadA5, fadA6, MGAD_13150, MGAD_19780, ltp1_1, ltp1_2, MGAD_52880, MGAD_56700.
Step 17: Octanoyl-CoA => trans-Oct-2-enoyl-CoA. Octanoyl-CoA + FAD <=> trans-Oct-2-enoyl-CoA + FADH2 (R03777, EC 1.3.3.6, 1.3.8.7). Catalysed by acyl-CoA oxidase: MGAD_01900; acyl-CoA dehydrogenase: acd_1, MGAD_13850, MGAD_23580, MGAD_23690, MGAD_32730, MGAD_41650, MGAD_44510, MGAD_45520, MGAD_56660, MGAD_56710, MGAD_56760, MGAD_57180, MGAD_02560.
Step 18: trans-Oct-2-enoyl-CoA <=> (S)-3-Hydroxyoctanoyl-CoA. (S)-3-Hydroxyoctanoyl-CoA <=> trans-Oct-2-enoyl-CoA + H2O (R04746, EC 4.2.1.17). Catalysed by enoyl-CoA hydratase: MGAD_06680, MGAD_06770, MGAD_11810, MGAD_16080, echA17, MGAD_19790, echA13_1, MGAD_20790, MGAD_23940, MGAD_25710, MGAD_28410, MGAD_28430, MGAD_28990, MGAD_30000, MGAD_30010, MGAD_30930, MGAD_32770, MGAD_34380, MGAD_36600, MGAD_36850, MGAD_37340, echA21, echA1_1, echA2, MGAD_50660, MGAD_50690, MGAD_51120, MGAD_52970, MGAD_56110, MGAD_56550, MGAD_57170, MGAD_57940, echA13_2, MGAD_00760; 3-hydroxyacyl-CoA dehydrogenase / enoyl-CoA hydratase / 3-hydroxybutyryl-CoA epimerase: MGAD_35040.
Step 19: (S)-3-Hydroxyoctanoyl-CoA <=> 3-Oxooctanoyl-CoA. (S)-3-Hydroxyoctanoyl-CoA + NAD+ <=> 3-Oxooctanoyl-CoA + NADH + H+ (R04745, EC 1.1.1.35). Catalysed by 3-hydroxyacyl-CoA dehydrogenase / enoyl-CoA hydratase / 3-hydroxybutyryl-CoA epimerase: MGAD_35040.
Step 20: 3-Oxooctanoyl-CoA <=> Hexanoyl-CoA + Acetyl-CoA. Hexanoyl-CoA + Acetyl-CoA <=> CoA + 3-Oxooctanoyl-CoA (R04747, EC 2.3.1.16). Catalysed by acetyl-CoA acyltransferase: fadA5, fadA6, MGAD_13150, MGAD_19780, ltp1_1, ltp1_2, MGAD_52880, MGAD_56700.
Step 21: Hexanoyl-CoA => trans-Hex-2-enoyl-CoA. Hexanoyl-CoA + FAD <=> trans-Hex-2-enoyl-CoA + FADH2 (R04751, EC 1.3.3.6, 1.3.8.7). Catalysed by acyl-CoA oxidase: MGAD_01900; acyl-CoA dehydrogenase: acd_1, MGAD_13850, MGAD_23580, MGAD_23690, MGAD_32730, MGAD_41650, MGAD_44510, MGAD_45520, MGAD_56660, MGAD_56710, MGAD_56760, MGAD_57180, MGAD_02560.
Step 22: trans-Hex-2-enoyl-CoA <=> (S)-Hydroxyhexanoyl-CoA. (S)-Hydroxyhexanoyl-CoA <=> trans-Hex-2-enoyl-CoA + H2O (R04749, EC 4.2.1.17). Catalysed by enoyl-CoA hydratase: MGAD_06680, MGAD_06770, MGAD_11810, MGAD_16080, echA17, MGAD_19790, echA13_1, MGAD_20790, MGAD_23940, MGAD_25710, MGAD_28410, MGAD_28430, MGAD_28990, MGAD_30000, MGAD_30010, MGAD_30930, MGAD_32770, MGAD_34380, MGAD_36600, MGAD_36850, MGAD_37340, echA21, echA1_1, echA2, MGAD_50660, MGAD_50690, MGAD_51120, MGAD_52970, MGAD_56110, MGAD_56550, MGAD_57170, MGAD_57940, echA13_2, MGAD_00760; 3-hydroxyacyl-CoA dehydrogenase / enoyl-CoA hydratase / 3-hydroxybutyryl-CoA epimerase: MGAD_35040.
Step 23: (S)-Hydroxyhexanoyl-CoA <=> 3-Oxohexanoyl-CoA. (S)-Hydroxyhexanoyl-CoA + NAD+ <=> 3-Oxohexanoyl-CoA + NADH + H+ (R04748, EC 1.1.1.35). Catalysed by 3-hydroxyacyl-CoA dehydrogenase / enoyl-CoA hydratase / 3-hydroxybutyryl-CoA epimerase: MGAD_35040.
Step 24: 3-Oxohexanoyl-CoA <=> Butanoyl-CoA + Acetyl-CoA. Acetyl-CoA + Butanoyl-CoA <=> CoA + 3-Oxohexanoyl-CoA (R01177, EC 2.3.1.16, 2.3.1.9). Catalysed by acetyl-CoA C-acetyltransferase: MGAD_07930, MGAD_19900, MGAD_22930, MGAD_29970, MGAD_32900, MGAD_33850, MGAD_35050, MGAD_36910, fadA5, fadA6, MGAD_45720, MGAD_55580, MGAD_19780; acetyl-CoA acyltransferase: fadA5, fadA6, MGAD_13150, MGAD_19780, ltp1_1, ltp1_2, MGAD_52880, MGAD_56700.
Step 25: Butanoyl-CoA => Crotonoyl-CoA. Butanoyl-CoA + FAD <=> FADH2 + Crotonoyl-CoA (R01175, EC 1.3.3.6, 1.3.8.7). Catalysed by acyl-CoA oxidase: MGAD_01900; acyl-CoA dehydrogenase: acd_1, MGAD_13850, MGAD_23580, MGAD_23690, MGAD_32730, MGAD_41650, MGAD_44510, MGAD_45520, MGAD_56660, MGAD_56710, MGAD_56760, MGAD_57180, MGAD_02560.
Step 26: Crotonoyl-CoA <=> (S)-3-Hydroxybutanoyl-CoA. (S)-3-Hydroxybutanoyl-CoA <=> Crotonoyl-CoA + H2O (R03026, EC 4.2.1.17). Catalysed by enoyl-CoA hydratase: MGAD_06680, MGAD_06770, MGAD_11810, MGAD_16080, echA17, MGAD_19790, echA13_1, MGAD_20790, MGAD_23940, MGAD_25710, MGAD_28410, MGAD_28430, MGAD_28990, MGAD_30000, MGAD_30010, MGAD_30930, MGAD_32770, MGAD_34380, MGAD_36600, MGAD_36850, MGAD_37340, echA21, echA1_1, echA2, MGAD_50660, MGAD_50690, MGAD_51120, MGAD_52970, MGAD_56110, MGAD_56550, MGAD_57170, MGAD_57940, echA13_2, MGAD_00760; 3-hydroxyacyl-CoA dehydrogenase / enoyl-CoA hydratase / 3-hydroxybutyryl-CoA epimerase: MGAD_35040.
Step 27: (S)-3-Hydroxybutanoyl-CoA <=> Acetoacetyl-CoA. (S)-3-Hydroxybutanoyl-CoA + NAD+ <=> Acetoacetyl-CoA + NADH + H+ (R01975, EC 1.1.1.35). Catalysed by 3-hydroxyacyl-CoA dehydrogenase / enoyl-CoA hydratase / 3-hydroxybutyryl-CoA epimerase: MGAD_35040.
Step 28: Acetoacetyl-CoA <=> Acetyl-CoA. 2 Acetyl-CoA <=> CoA + Acetoacetyl-CoA (R00238, EC 2.3.1.16, 2.3.1.9). Catalysed by acetyl-CoA C-acetyltransferase: MGAD_07930, MGAD_19900, MGAD_22930, MGAD_29970, MGAD_32900, MGAD_33850, MGAD_35050, MGAD_36910, fadA5, fadA6, MGAD_45720, MGAD_55580, MGAD_19780; acetyl-CoA acyltransferase: fadA5, fadA6, MGAD_13150, MGAD_19780, ltp1_1, ltp1_2, MGAD_52880, MGAD_56700.

Further reactions:
Hexadecanoic acid <=> Palmitoyl-CoA. ATP + Hexadecanoic acid + CoA <=> AMP + Palmitoyl-CoA + Diphosphate (R01280, EC 6.2.1.3). Catalysed by long-chain-fatty-acid---CoA ligase: MGAD_04480, fadD4 (MGAD_06780), MGAD_20510, MGAD_20800, MGAD_35020, MGAD_45350, MGAD_50950, MGAD_56080, MGAD_00020.
(S)-3-Hydroxybutanoyl-CoA <=> (R)-3-Hydroxybutanoyl-CoA (R03276, EC 5.1.2.3). Catalysed by 3-hydroxyacyl-CoA dehydrogenase / enoyl-CoA hydratase / 3-hydroxybutyryl-CoA epimerase: MGAD_35040.
Acyl-carrier protein + Long-chain fatty acid <=> Long-chain acyl-[acyl-carrier protein]. ATP + Long-chain fatty acid + Acyl-carrier protein <=> AMP + Diphosphate + Long-chain acyl-[acyl-carrier protein] (R01406, EC 6.2.1.20). Catalysed by long-chain-fatty-acid--[acyl-carrier-protein] ligase: MGAD_20330, MGAD_24110.
cis,cis-3,6-Dodecadienoyl-CoA <=> trans,cis-Lauro-2,6-dienoyl-CoA (R04756, EC 5.3.3.8). Catalysed by Delta3-Delta2-enoyl-CoA isomerase: paaG_2 (MGAD_41360).
Primary alcohol <=> Aldehyde. Primary alcohol + NAD+ <=> Aldehyde + NADH + H+ (R00623, EC 1.1.1.1). Catalysed by S-(hydroxymethyl)glutathione dehydrogenase / alcohol dehydrogenase: MGAD_36260, MGAD_44950; alcohol dehydrogenase, propanol-preferring: adhA (MGAD_07860), MGAD_38630.
Aldehyde <=> Fatty acid. Aldehyde + NAD+ + H2O <=> Fatty acid + NADH + H+ (R00631, EC 1.2.1.3). Catalysed by aldehyde dehydrogenase (NAD+): MGAD_06950, MGAD_11850, MGAD_17040, MGAD_17560, MGAD_19630, MGAD_21030, MGAD_21440, MGAD_32370, MGAD_33960, MGAD_36190, MGAD_44440, MGAD_45570, MGAD_50490, MGAD_57290, MGAD_51170.
Fatty acid => omega-Hydroxy fatty acid. Fatty acid + Oxygen + 2 Reduced rubredoxin + 2 H+ <=> omega-Hydroxy fatty acid + 2 Oxidized rubredoxin + H2O (R01347, EC 1.14.15.3). Catalysed by alkane 1-monooxygenase: MGAD_19080, MGAD_25130.
Fatty acid => alpha-Hydroxy fatty acid. [Reduced NADPH---hemoprotein reductase] + Fatty acid + Oxygen <=> alpha-Hydroxy fatty acid + [Oxidized NADPH---hemoprotein reductase] + H2O (R04121, EC 1.14.14.1). Catalysed by cytochrome P450 / NADPH-cytochrome P450 reductase: MGAD_23110.
Oxidized rubredoxin => Reduced rubredoxin. 2 Reduced rubredoxin + NAD+ + H+ <=> 2 Oxidized rubredoxin + NADH (R02000, EC 1.18.1.3). Catalysed by 3-phenylpropionate/trans-cinnamate dioxygenase ferredoxin reductase component: MGAD_07960, MGAD_28190, MGAD_29050, MGAD_32430.
Reduced rubredoxin + Alkane => Primary alcohol + Oxidized rubredoxin. Alkane + 2 Reduced rubredoxin + Oxygen + 2 H+ <=> 2 Oxidized rubredoxin + Primary alcohol + H2O (R02281, EC 1.14.15.3). Catalysed by alkane 1-monooxygenase: MGAD_19080, MGAD_25130.

Modules complete in this genome:
beta-Oxidation, acyl-CoA synthesis (M00086)
beta-Oxidation (M00087)
